Predicted complex ARHGEF37-BIN3-DNMBP-FCHSD2 and others
Organism: Homo sapiens
Complex Portal accession: CPX-22282

Components:
- ARHGEF37 (Rho guanine nucleotide exchange factor 37, UniProt A1IGU5)
- FCHSD2 (F-BAR and double SH3 domains protein 2, UniProt O94868)
- DNMBP (Dynamin-binding protein, UniProt Q6XZF7)
- TLCD3B (Ceramide synthase, UniProt Q71RH2)
- SNX33 (Sorting nexin-33, UniProt Q8WV41)
- NAF1 (H/ACA ribonucleoprotein complex non-core subunit NAF1, UniProt Q96HR8)
- BIN3 (Bridging integrator 3, UniProt Q9NQY0)

hu.MAP: huMAP3_13386.1
Evidence: machine learning method evidence used in automatic assertion (ECO:0008004)